Organism: Saccharothrix saharensis. Proteins placed by automatic annotation (unreviewed entries).

Member: cytochrome-c oxidase (EC 7.1.1.9). Genes: FHX81_3144 (A0A543JDD7), FHX81_7201 (A0A543JPP6), FHX81_7884 (A0A543JRM5)
  4 Fe(II)-[cytochrome c] + O2 + 8 H(+)(in) = 4 Fe(III)-[cytochrome c] + 2 H2O + 4 H(+)(out) [RHEA:11436]

Pathway: oxidative phosphorylation (energy metabolism) in Saccharothrix saharensis.
